Organism: Pseudomonas fluorescens SBW25
Source: PFLU216595Cyc 22.5 (computationally predicted pathway/genome database)

Steps:
1. H+ + 2 pyruvate => (S)-2-acetolactate + CO2 (EC 2.2.1.6)
   enzyme: acetolactate synthase small subunit, encoded by PFLU_RS25645
   enzyme: acetolactate synthase 3 large subunit, encoded by ilvB (PFLU_RS25650)
   enzyme: acetolactate synthase large subunit, encoded by PFLU_RS15060
2. (S)-2-acetolactate + NADPH + H+ => (2R)-2,3-dihydroxy-3-methylbutanoate + NADP+ (EC 1.1.1.86)
   enzyme: ketol-acid reductoisomerase, encoded by PFLU_RS25640
3. (2R)-2,3-dihydroxy-3-methylbutanoate => 3-methyl-2-oxobutanoate + H2O (EC 4.2.1.9)
   enzyme: dihydroxy-acid dehydratase, encoded by PFLU_RS28535
4. L-glutamate + 3-methyl-2-oxobutanoate <=> L-valine + 2-oxoglutarate (EC 2.6.1.42)
   enzyme: branched chain amino acid aminotransferase, encoded by PFLU_RS19375
5. 3-methyl-2-oxobutanoate + acetyl-CoA + H2O => H+ + (2S)-2-isopropylmalate + coenzyme A (EC 2.3.3.13)
   enzyme: 2-isopropylmalate synthase, encoded by leuA (PFLU_RS24765)
6. (2S)-2-isopropylmalate <=> 2-isopropylmaleate + H2O (EC 4.2.1.33)
   enzyme: 3-isopropylmalate dehydratase small subunit, encoded by leuD (PFLU_RS20575), leuD (PFLU_RS10070)
   enzyme: 3-isopropylmalate dehydratase large subunit, encoded by leuC (PFLU_RS20580), leuC (PFLU_RS10065)
7. 2-isopropylmaleate + H2O <=> (2R,3S)-3-isopropylmalate (EC 4.2.1.33)
   enzyme: 3-isopropylmalate dehydratase small subunit, encoded by leuD (PFLU_RS20575), leuD (PFLU_RS10070)
   enzyme: 3-isopropylmalate dehydratase large subunit, encoded by leuC (PFLU_RS20580), leuC (PFLU_RS10065)
8. (2R,3S)-3-isopropylmalate + NAD+ => (2S)-2-isopropyl-3-oxosuccinate + NADH + H+ (EC 1.1.1.85)
   enzyme: 3-isopropylmalate dehydrogenase, encoded by leuB (PFLU_RS20565)
9. H+ + (2S)-2-isopropyl-3-oxosuccinate => 4-methyl-2-oxopentanoate + CO2 (spontaneous)
   part of the overall reaction (2R,3S)-3-isopropylmalate + NAD+ => 4-methyl-2-oxopentanoate + CO2 + NADH
   enzyme: 3-isopropylmalate dehydrogenase, encoded by leuB (PFLU_RS20565)
10. L-glutamate + 4-methyl-2-oxopentanoate <=> L-leucine + 2-oxoglutarate (EC 2.6.1.6, 2.6.1.42)
   enzyme: branched chain amino acid aminotransferase, encoded by PFLU_RS19375
11. L-threonine <=> (2Z)-2-aminobut-2-enoate + H2O + H+
   enzyme: threonine ammonia-lyase, biosynthetic, encoded by ilvA (PFLU_RS13355)
   enzyme: PLP-dependent threonine dehydratase, encoded by ilvA (PFLU_RS28665)
   enzyme: serine/threonine dehydratase, encoded by PFLU_RS13595
12. (2Z)-2-aminobut-2-enoate => 2-iminobutanoate (spontaneous)
   part of the overall reaction H2O + 1-aminocyclopropane-1-carboxylate => ammonium + 2-oxobutanoate
   enzyme: 1-aminocyclopropane-1-carboxylate deaminase, encoded by PFLU_RS19090
13. 2-iminobutanoate + H2O + H+ => 2-oxobutanoate + ammonium (EC 3.5.99; spontaneous)
   part of the overall reaction H2O + 1-aminocyclopropane-1-carboxylate => ammonium + 2-oxobutanoate
   enzyme: 1-aminocyclopropane-1-carboxylate deaminase, encoded by PFLU_RS19090
   follows step 11
14. H+ + pyruvate + 2-oxobutanoate => (S)-2-aceto-2-hydroxybutanoate + CO2 (EC 2.2.1.6)
   enzyme: acetolactate synthase small subunit, encoded by PFLU_RS25645
   enzyme: acetolactate synthase 3 large subunit, encoded by ilvB (PFLU_RS25650)
   enzyme: acetolactate synthase large subunit, encoded by PFLU_RS15060
   follows step 11
15. H+ + (S)-2-aceto-2-hydroxybutanoate + NADPH => (R)-2,3-dihydroxy-3-methylpentanoate + NADP+ (EC 1.1.1.86)
   enzyme: ketol-acid reductoisomerase, encoded by PFLU_RS25640
16. (R)-2,3-dihydroxy-3-methylpentanoate => (S)-3-methyl-2-oxopentanoate + H2O (EC 4.2.1.9)
   enzyme: dihydroxy-acid dehydratase, encoded by PFLU_RS28535
17. L-glutamate + (S)-3-methyl-2-oxopentanoate <=> L-isoleucine + 2-oxoglutarate (EC 2.6.1.42)
   enzyme: branched chain amino acid aminotransferase, encoded by PFLU_RS19375

Genes (13): PFLU_RS25645, ilvB, PFLU_RS15060, PFLU_RS25640, PFLU_RS28535, PFLU_RS19375, leuA, leuD, leuC, leuB, ilvA, PFLU_RS13595, PFLU_RS19090

The pathway described above is: superpathway of branched chain amino acid biosynthesis

Identifier: BRANCHED-CHAIN-AA-SYN-PWY
Synonyms: superpathway of L-leucine, L-valine, and L-isoleucine biosynthesis
Pathway class: Amino Acid Biosynthesis
Sub-pathways: L-valine biosynthesis; L-isoleucine biosynthesis I (from threonine); L-leucine biosynthesis
Evidence: computational
